Organism: Miscanthus sinensis
Source: MapMan bin assignment (PLAZA 5.0)

Subgroup 1 (11):
Misin05G176700, Misin07G312900, Misin07G481500, Misin08G270300, Misin11G198400, Misin12G171700, Misin13G103600, Misin13G103800, Misin14G068400, Misin18G102000, Misin19G100600

Subgroup 2 (10):
Misin05G007500, Misin08G033100, Misin05G001400, Misin11G127800, Misin04G270000, Misin02G503800, Misin03G259300, Misin12G135000, Misin07G032700, Misin01G495500

MapMan bin: RNA biosynthesis > transcriptional regulation > NIN-like  transcription factor superfamily
Identifier: 15.5.6
Parent bin: RNA biosynthesis > transcriptional regulation
Child terms with annotated genes: RNA biosynthesis > transcriptional regulation > NIN-like  transcription factor superfamily > transcription factor (RKD) (11); RNA biosynthesis > transcriptional regulation > NIN-like  transcription factor superfamily > transcription factor (NLP) (10)
